Organism: Pullulanibacillus KACC 23026, genome GCF_029094525.1 (Bacilli); 39 of 67 orthologous groups of one pathway present.

- DusA, tRNA-dihydrouridine synthase (COG0042; EC 1.3.1.91): PU629_RS19210 (WP_275284500.1, 322 aa)
- MiaA, tRNA A37 N6-isopentenylltransferase MiaA (COG0324; EC 2.5.1.75): PU629_RS15440 (WP_275280952.1, 314 aa)
- MiaB, tRNA A37 methylthiotransferase MiaB (COG0621; EC 2.8.4.3): PU629_RS07635 (WP_275283685.1, 453 aa), PU629_RS15465 (WP_275280957.1, 496 aa)
- TsaB, tRNA A37 threonylcarbamoyladenosine modification protein TsaB (COG1214): PU629_RS20820 (WP_275281941.1, 234 aa)
- TsaC, tRNA A37 threonylcarbamoyladenosine synthetase subunit TsaC/SUA5/YrdC (COG0009; EC 2.7.7.87): PU629_RS01710 (WP_275284333.1, 326 aa)
- TsaD, tRNA A37 threonylcarbamoyltransferase TsaD (COG0533; EC 2.3.1.234): PU629_RS20810 (WP_275281939.1, 344 aa)
- TsaE, tRNA A37 threonylcarbamoyladenosine biosynthesis protein TsaE (COG0802): PU629_RS20825 (WP_275284508.1, 153 aa)
- Trm11, tRNA G10 N-methylase Trm11 (COG1041; EC 2.1.1.214): PU629_RS10745 (WP_275284247.1, 318 aa), PU629_RS11740 (WP_275280257.1, 258 aa)
- TrmB, tRNA G46 N7-methylase TrmB (COG0220; EC 2.1.1.33): PU629_RS05695 (WP_275283321.1, 212 aa)
- TrmD, tRNA G37 N-methylase TrmD (COG0336; EC 2.1.1.228): PU629_RS15800 (WP_275281017.1, 235 aa)
- MnmA, tRNA U34 2-thiouridine synthase MnmA/TrmU, contains the PP-loop ATPase domain (COG0482; EC 2.8.1.13): PU629_RS06905 (WP_275284371.1, 367 aa)
- MnmE, tRNA U34 5-carboxymethylaminomethyl modifying GTPase MnmE/TrmE (COG0486): PU629_RS00035 (WP_275284521.1, 446 aa)
- MnmG, tRNA U34 5-carboxymethylaminomethyl modifying enzyme MnmG/GidA (COG0445): PU629_RS00040 (WP_275282221.1, 628 aa)
- PcnB, tRNA nucleotidyltransferase/poly(A) polymerase (COG0617; EC 2.7.7.72): PU629_RS14340 (WP_275280748.1, 399 aa)
- QueA, S-adenosylmethionine:tRNA-ribosyltransferase-isomerase (queuine synthetase) (COG0809; EC 2.4.99.17): PU629_RS06790 (WP_275283533.1, 346 aa)
- QueC, 7-cyano-7-deazaguanine synthase (queuosine biosynthesis) (COG0603; EC 6.3.4.20): PU629_RS16990 (WP_275281234.1, 221 aa)
- QueD, 6-pyruvoyl-tetrahydropterin synthase (COG0720; EC 4.1.2.50): PU629_RS16985 (WP_275281233.1, 156 aa), PU629_RS20615 (WP_275281898.1, 272 aa)
- QueE, 7-carboxy-7-deazaguanine synthase NrdG/QueE (COG0602; EC:4.3.99.3): PU629_RS16980 (WP_275284475.1, 249 aa)
- QueFC, NADPH-dependent 7-cyano-7-deazaguanine reductase QueF, C-terminal domain (COG0780; EC 1.7.1.13): PU629_RS11760 (WP_275280261.1, 166 aa)
- QueG, Epoxyqueuosine reductase QueG (queuosine biosynthesis) (COG1600; EC 1.17.99.6): PU629_RS18885 (WP_275281578.1, 393 aa)
- SelU, tRNA 2-selenouridine synthase SelU, contains rhodanese domain (COG2603; EC 2.5.1.-): PU629_RS10810 (WP_275284398.1, 345 aa)
- SpoU, tRNA G18 (ribose-2'-O)-methylase SpoU (COG0566; EC 2.1.1.34): PU629_RS06040 (WP_275283388.1, 251 aa), PU629_RS21860 (WP_275282122.1, 246 aa)
- TadA, tRNA(Arg) A34 adenosine deaminase TadA (COG0590; EC 3.5.4.33): PU629_RS20370 (WP_275281851.1, 169 aa), PU629_RS22320 (WP_275284517.1, 166 aa)
- RluF, tRNA(Tyr)-35 pseudouridylate synthase RluF (COG1187): PU629_RS05665 (WP_275283314.1, 239 aa), PU629_RS14785 (WP_275280833.1, 244 aa)
- Tgt, Queuine/archaeosine tRNA-ribosyltransferase (COG0343; EC 2.4.2.29): PU629_RS06795 (WP_275283534.1, 381 aa)
- TilS, tRNA(Ile)-lysidine synthase TilS/MesJ or tRNA-C32 2-thiocytidine synthase TtcA (COG0037; EC 6.3.4.19;EC 2.8.1.-): PU629_RS22060 (WP_275282146.1, 473 aa)
- TmcAL, tRNA(Met) C34-N4-acetylcytidine synthase TmcAL (COG1323; EC 6.3.4.-): PU629_RS16225 (WP_275281094.1, 407 aa)
- Trm4, tRNA-C34 or C48 C5-methylase Trm4/Trm9 (COG0144; EC:2.1.1.229;EC 2.1.1.-): PU629_RS15935 (WP_275284459.1, 446 aa), PU629_RS19735 (WP_275281724.1, 458 aa)
- TrmA, tRNA/tmRNA/rRNA uracil-C5-methylase, TrmA/RlmC/RlmD family (COG2265; EC 2.1.1.35;EC 2.1.1.189;EC 2.1.1.190): PU629_RS09535 (WP_275284035.1, 462 aa), PU629_RS20080 (WP_275281792.1, 454 aa)
- Dcm, tRNA-C38 C5-methylase DNMT2/TRDMT1 (COG0270; EC 2.1.1.204): PU629_RS06295 (WP_275283437.1, 413 aa), PU629_RS13305 (WP_275280554.1, 551 aa)
- CmoM, tRNA-U34 5-carboxymethoxyuridine methylase CmoM (COG2227; EC:2.1.1.-): PU629_RS09025 (WP_275283938.1, 243 aa), PU629_RS16340 (WP_275281116.1, 236 aa)
- TapT, tRNA-U47 aminocarboxypropyltransferase TapT (COG1187; EC:2.5.1.25): PU629_RS05665 (WP_275283314.1, 239 aa), PU629_RS14785 (WP_275280833.1, 244 aa)
- TrmK, tRNA-A22 N1-methylase (COG2384; EC 2.1.1.217): PU629_RS07760 (WP_275283709.1, 233 aa)
- TrmL, tRNA(Leu) C34 or U34 (ribose-2'-O)-methylase TrmL, contains SPOUT domain (COG0219; EC 2.1.1.207): PU629_RS18870 (WP_275281575.1, 157 aa)
- TrmN6, tRNA1(Val) A37 N6-methylase TrmN6 (COG4123; EC 2.1.1.223): PU629_RS05630 (WP_275283307.1, 192 aa), PU629_RS22230 (WP_275282181.1, 244 aa)
- TrmR, tRNA 5-hydroxyU34 O-methylase TrmR/YrrM (COG4122; EC 2.1.1.-): PU629_RS06955 (WP_275283562.1, 216 aa)
- Trm14, tRNA-G6 N2-methylase Trm14 (COG0116; EC 2.1.1.256): PU629_RS11370 (WP_275280185.1, 376 aa)
- TruA, tRNA-U38,U39,U40 pseudouridine synthase TruA (COG0101; EC 5.4.99.12): PU629_RS21600 (WP_275282072.1, 246 aa)
- TruB, tRNA-U55 pseudouridine synthase TruB (COG0130; EC 5.4.99.25): PU629_RS15645 (WP_275280989.1, 303 aa)
Not found in this genome: MiaE (COG4445), TcdA (COG1179), Bud32 (COG3642), Pcc1 (COG2892), MnmC (COG4121), CCA1 (COG1746), Cgi121 (COG1617), Gcd14 (COG2519), Pus10 (COG1258), SEN2 (COG1676), Tan1 (COG1818), Thg1 (COG4021), TiaS (COG1571), TmcA (COG1444), Trl1 (COG5324), Trm5 (COG2520), Trm7 (COG0293), TrmFO (COG1206), TrmJ (COG0565), CmoB (COG0500), TrmO (COG1720), TrmY (COG1901), Trm1 (COG1867), Trm10 (COG2419), TruD (COG0585), Tyw1 (COG0731), Tyw3 (COG1590),  (COG2117)

Pathway or system: tRNA modification.
